Organism: Ketogulonicigenium robustum. Proteins placed by automatic annotation (unreviewed entries).

Sub-pathway: (S)-tetrahydrodipicolinate from L-aspartate
Step 1 of 4: aspartate kinase (EC 2.7.2.4). Genes: lysC (BVG79_00192, A0A1W6NWF0)
  L-aspartate + ATP = 4-phospho-L-aspartate + ADP [RHEA:23776]
Step 2 of 4: aspartate-semialdehyde dehydrogenase (EC 1.2.1.11). Genes: asd (BVG79_00483, A0A1W6NXT9)
  L-aspartate 4-semialdehyde + phosphate + NADP(+) = 4-phospho-L-aspartate + NADPH + H(+) [RHEA:24284]
Step 3 of 4: 4-hydroxy-tetrahydrodipicolinate synthase (EC 4.3.3.7). Genes: dapA (BVG79_00335, A0A1W6NWW9)
  L-aspartate 4-semialdehyde + pyruvate = (2S,4S)-4-hydroxy-2,3,4,5-tetrahydrodipicolinate + H2O + H(+) [RHEA:34171]
Step 4 of 4: 4-hydroxy-tetrahydrodipicolinate reductase (EC 1.17.1.8). Genes: dapB (BVG79_02435, A0A1W6P2N5)
  (S)-2,3,4,5-tetrahydrodipicolinate + NADP(+) + H2O = (2S,4S)-4-hydroxy-2,3,4,5-tetrahydrodipicolinate + NADPH + H(+) [RHEA:35331]
  (S)-2,3,4,5-tetrahydrodipicolinate + NAD(+) + H2O = (2S,4S)-4-hydroxy-2,3,4,5-tetrahydrodipicolinate + NADH + H(+) [RHEA:35323]

Sub-pathway: LL-2,6-diaminopimelate from (S)-tetrahydrodipicolinate (succinylase route)
Step 1 of 3: 2,3,4,5-tetrahydropyridine-2,6-dicarboxylate N-succinyltransferase (EC 2.3.1.117). Genes: dapD (BVG79_02245, A0A1W6P250)
  (S)-2,3,4,5-tetrahydrodipicolinate + succinyl-CoA + H2O = (S)-2-succinylamino-6-oxoheptanedioate + CoA [RHEA:17325]
Step 3 of 3: succinyl-diaminopimelate desuccinylase (EC 3.5.1.18). Genes: dapE (BVG79_02242, A0A1W6P235)
  N-succinyl-(2S,6S)-2,6-diaminopimelate + H2O = (2S,6S)-2,6-diaminopimelate + succinate [RHEA:22608]

Sub-pathway: DL-2,6-diaminopimelate from LL-2,6-diaminopimelate
Step 1 of 1: diaminopimelate epimerase (EC 5.1.1.7). Genes: dapF (BVG79_00174, A0A1W6NWF3)
  (2S,6S)-2,6-diaminopimelate = meso-2,6-diaminopimelate [RHEA:15393]

Sub-pathway: L-lysine from DL-2,6-diaminopimelate
Step 1 of 1: diaminopimelate decarboxylase (EC 4.1.1.20). Genes: lysA (BVG79_00406, A0A1W6NXE0)
  meso-2,6-diaminopimelate + H(+) = L-lysine + CO2 [RHEA:15101]

Pathway: L-lysine biosynthesis via DAP pathway (amino-acid biosynthesis) in Ketogulonicigenium robustum.
